# Quorum sensing - Pseudoxanthomonas mexicana
KEGG pathway pmex02024
Organism: Pseudoxanthomonas mexicana (Prokaryotes > Bacteria > other Gammaproteobacteria > Pseudoxanthomonas)
The steps and any description are KEGG's general ones. This genome's genes are matched to them by orthology.
Class: Cellular Processes > Cellular community - prokaryotes

Quorum sensing (QS) is a regulatory system that allows bacteria to share information about cell density and adjust gene expression accordingly. All QS bacteria produce and release chemical signal molecules called autoinducers (AIs) that increase in concentration as a function of cell density. The most commonly studied AIs belong to one of the following three categories: acylated homoserine lactones, also referred to as AI-1, used by Gram-negative bacteria; peptide signals, used by Gram-positive bacteria; and AI-2, used by both Gram-negative and Gram-positive bacteria. QS can be divided into at least 4 steps: production of AIs by the bacterial cell; release of AIs, either actively or passively, into the surrounding environment; recognition of AIs by specific receptors; and leading to changes in gene regulation once they exceed a threshold concentration. The processes controlled by QS include virulence, competence, conjugation, antibiotic production, motility, sporulation, and biofilm formation.

Interactions and regulation (reference wiring, genes placed by orthology)
- Key: -> activation, -| inhibition, => induced expression, =| repressed expression, --- binding, -+- dissociation, ..> indirect effect, -/- lost interaction, ... state change.
- H4W19_11255 [qseC] -> H4W19_11260 [qseB]; H4W19_15950 [kdpE] (phosphorylation)
- H4W19_07295 [ACSL]/H4W19_11280 [ACSL]/H4W19_03610 [ACSL] is linked to H4W19_03600 [rpfC] via cis-11-Methyl-2-dodecenoic acid
- H4W19_03600 [rpfC] -> H4W19_03595 [rpfG] (phosphorylation)
- H4W19_03605 [rpfF] is linked to H4W19_03600 [rpfC] via cis-11-Methyl-2-dodecenoic acid
- crp => H4W19_18330 [zur]

Genes
- hfq (H4W19_00630): RNA chaperone Hfq [K03666]
- H4W19_16215: anthranilate synthase component I [K01657; EC 4.1.3.27]
- H4W19_16230: aminodeoxychorismate/anthranilate synthase component II [K01658; EC 4.1.3.27]
- H4W19_10900: 3-deoxy-7-phosphoheptulonate synthase [K01626; EC 2.5.1.54]
- H4W19_18095: 3-deoxy-7-phosphoheptulonate synthase class II [K01626; EC 2.5.1.54]
- H4W19_11255: sensor histidine kinase N-terminal domain-containing protein [K07645; EC 2.7.13.3]
- H4W19_11260: response regulator transcription factor [K07666]
- H4W19_15950: response regulator transcription factor [K07667]
- H4W19_03605: crotonase/enoyl-CoA hydratase family protein [K13816]
- H4W19_13680: putative Ig domain-containing protein [K20276]
- H4W19_04055: DUF11 domain-containing protein [K20276]
- H4W19_07295: acyl--CoA ligase [K01897; EC 6.2.1.3]
- H4W19_11280: AMP-binding protein [K01897; EC 6.2.1.3]
- H4W19_03610: long-chain fatty acid--CoA ligase [K01897; EC 6.2.1.3]
- H4W19_03600: response regulator [K10715; EC 2.7.13.3]
- H4W19_03595: two-component system response regulator [K13815]
- crp (H4W19_16350): cAMP-activated global transcriptional regulator CRP [K10914]
- H4W19_18330: transcriptional repressor [K09823]
- ribD (H4W19_09540): bifunctional diaminohydroxyphosphoribosylaminopyrimidine deaminase/5-amino-6-(5-phosphoribosylamino)uracil reductase RibD [K11752; EC 3.5.4.26, 1.1.1.193]
- H4W19_11625: DMT family transporter [K09936]
- yidC (H4W19_13120): membrane protein insertase YidC [K03217]
- H4W19_16630: S8 family serine peptidase [K14645; EC 3.4.21.-]
- H4W19_17410: S8 family serine peptidase [K14645; EC 3.4.21.-]
- H4W19_17705: S8 family serine peptidase [K14645; EC 3.4.21.-]
- secE (H4W19_17895): preprotein translocase subunit SecE [K03073]
- secG (H4W19_06775): preprotein translocase subunit SecG [K03075]
- secY (H4W19_18060): preprotein translocase subunit SecY [K03076]
- yajC (H4W19_08105): preprotein translocase subunit YajC [K03210]
- secA (H4W19_09370): preprotein translocase subunit SecA [K03070; EC 7.4.2.8]
- ftsY (H4W19_08195): signal recognition particle-docking protein FtsY [K03110]
- secB (H4W19_13795): protein-export chaperone SecB [K03071]
- ffh (H4W19_07435): signal recognition particle protein [K03106; EC 3.6.5.4]
